A KEGG organism pathway
Organism: Bifidobacterium subtile (Prokaryotes > Bacteria > Actinomycetota > Bifidobacterium)
The steps and any description are KEGG's general ones. This genome's genes are matched to them by orthology.

[Reaction sequence 1]
Step 1: L-Aspartate => 4-Phospho-L-aspartate. ATP + L-Aspartate <=> ADP + 4-Phospho-L-aspartate (R00480, EC 2.7.2.4). Catalysed by aspartate kinase: BS3272_08985.
Step 2: 4-Phospho-L-aspartate => L-Aspartate 4-semialdehyde. L-Aspartate 4-semialdehyde + Orthophosphate + NADP+ <=> 4-Phospho-L-aspartate + NADPH + H+ (R02291, EC 1.2.1.11). Catalysed by aspartate-semialdehyde dehydrogenase: BS3272_08975.
Step 3: L-Aspartate 4-semialdehyde => (2S,4S)-4-Hydroxy-2,3,4,5-tetrahydrodipicolinate. L-Aspartate 4-semialdehyde + Pyruvate <=> (2S,4S)-4-Hydroxy-2,3,4,5-tetrahydrodipicolinate + H2O (R10147, EC 4.3.3.7). Catalysed by 4-hydroxy-tetrahydrodipicolinate synthase: dapA (BS3272_00470), dapA (BS3272_07595).
Step 4: (2S,4S)-4-Hydroxy-2,3,4,5-tetrahydrodipicolinate => 2,3,4,5-Tetrahydrodipicolinate. 2,3,4,5-Tetrahydrodipicolinate + NAD+ + H2O <=> (2S,4S)-4-Hydroxy-2,3,4,5-tetrahydrodipicolinate + NADH + H+ (R04198, EC 1.17.1.8). Catalysed by 4-hydroxy-tetrahydrodipicolinate reductase: BS3272_07620. Alternatively: 2,3,4,5-Tetrahydrodipicolinate + NADP+ + H2O <=> (2S,4S)-4-Hydroxy-2,3,4,5-tetrahydrodipicolinate + NADPH + H+ (R04199, EC 1.17.1.8). Catalysed by 4-hydroxy-tetrahydrodipicolinate reductase: BS3272_07620.
Step 5: 2,3,4,5-Tetrahydrodipicolinate => N-Succinyl-2-L-amino-6-oxoheptanedioate. Succinyl-CoA + 2,3,4,5-Tetrahydrodipicolinate + H2O <=> CoA + N-Succinyl-2-L-amino-6-oxoheptanedioate (R04365, EC 2.3.1.117). Catalysed by 2,3,4,5-tetrahydropyridine-2,6-dicarboxylate N-succinyltransferase: dapD (BS3272_02280).
Step 6: N-Succinyl-2-L-amino-6-oxoheptanedioate <=> N-Succinyl-LL-2,6-diaminoheptanedioate. N-Succinyl-LL-2,6-diaminoheptanedioate + 2-Oxoglutarate <=> N-Succinyl-2-L-amino-6-oxoheptanedioate + L-Glutamate (R04475, EC 2.6.1.17). Catalysed by acetylornithine/N-succinyldiaminopimelate aminotransferase: BS3272_00445, BS3272_05830.
Step 7: N-Succinyl-LL-2,6-diaminoheptanedioate => LL-2,6-Diaminoheptanedioate. N-Succinyl-LL-2,6-diaminoheptanedioate + H2O <=> Succinate + LL-2,6-Diaminoheptanedioate (R02734, EC 3.5.1.18). Catalysed by succinyl-diaminopimelate desuccinylase: BS3272_09315.
Step 8: LL-2,6-Diaminoheptanedioate <=> meso-2,6-Diaminoheptanedioate (R02735, EC 5.1.1.7). Catalysed by diaminopimelate epimerase: dapF (BS3272_07160).
Step 9: meso-2,6-Diaminoheptanedioate => L-Lysine. meso-2,6-Diaminoheptanedioate <=> L-Lysine + CO2 (R00451, EC 4.1.1.20). Catalysed by diaminopimelate decarboxylase: BS3272_09355.

[Further reactions]
* 2-Oxoadipate <=> L-2-Aminoadipate. L-2-Aminoadipate + 2-Oxoglutarate <=> 2-Oxoadipate + L-Glutamate (R01939, EC 2.6.1.39). Catalysed by 2-aminoadipate transaminase: BS3272_10280, BS3272_10765.
* L-2-Amino-6-oxoheptanedioate <=> meso-2,6-Diaminoheptanedioate. meso-2,6-Diaminoheptanedioate + NADP+ + H2O <=> L-2-Amino-6-oxoheptanedioate + Ammonia + NADPH + H+ (R02755, EC 1.4.1.16). Catalysed by diaminopimelate dehydrogenase: BS3272_02775.
* meso-2,6-Diaminoheptanedioate => UDP-N-acetylmuramoyl-L-alanyl-gamma-D-glutamyl-meso-2,6-diaminopimelate. ATP + UDP-N-acetylmuramoyl-L-alanyl-D-glutamate + meso-2,6-Diaminoheptanedioate <=> ADP + Orthophosphate + UDP-N-acetylmuramoyl-L-alanyl-gamma-D-glutamyl-meso-2,6-diaminopimelate (R02788, EC 6.3.2.13). Catalysed by UDP-N-acetylmuramoyl-L-alanyl-D-glutamate--2,6-diaminopimelate ligase: BS3272_03770.
* UDP-N-acetylmuramoyl-L-alanyl-gamma-D-glutamyl-meso-2,6-diaminopimelate => UDP-N-acetylmuramoyl-L-alanyl-D-glutamyl-6-carboxy-L-lysyl-D-alanyl-D-alanine. ATP + UDP-N-acetylmuramoyl-L-alanyl-gamma-D-glutamyl-meso-2,6-diaminopimelate + D-Alanyl-D-alanine <=> ADP + Orthophosphate + UDP-N-acetylmuramoyl-L-alanyl-D-glutamyl-6-carboxy-L-lysyl-D-alanyl-D-alanine (R04617, EC 6.3.2.10). Catalysed by UDP-N-acetylmuramoyl-tripeptide--D-alanyl-D-alanine ligase: BS3272_03335.
* L-Homoserine <=> L-Aspartate 4-semialdehyde. L-Homoserine + NAD+ <=> L-Aspartate 4-semialdehyde + NADH + H+ (R01773, EC 1.1.1.3). Catalysed by homoserine dehydrogenase: BS3272_09350.
* L-Homoserine <=> L-Aspartate 4-semialdehyde. L-Homoserine + NADP+ <=> L-Aspartate 4-semialdehyde + NADPH + H+ (R01775, EC 1.1.1.3). Catalysed by homoserine dehydrogenase: BS3272_09350.

This pathway is Lysine biosynthesis - Bifidobacterium subtile.
KEGG pathway bsue00300
Class: Metabolism > Amino acid metabolism

[Modules complete in this genome]
* Lysine biosynthesis, DAP dehydrogenase pathway, aspartate => lysine (M00526)
* Lysine biosynthesis, succinyl-DAP pathway, aspartate => lysine (M00016)
